Pathway: Novobiocin biosynthesis - Pelagerythrobacter marinus
KEGG pathway pmas00401
Organism: Pelagerythrobacter marinus (Prokaryotes > Bacteria > Alphaproteobacteria > Pelagerythrobacter)
Genes are placed on KEGG's reference pathway by orthology. The organism may not use every step.
Only part of this genome's gene assignments is listed here.
Class: Metabolism > Biosynthesis of other secondary metabolites

Reactions:
  L-Tyrosine <=> 3-(4-Hydroxyphenyl)pyruvate. L-Tyrosine + 2-Oxoglutarate <=> 3-(4-Hydroxyphenyl)pyruvate + L-Glutamate (R00734, EC 2.6.1.57, 2.6.1.9). Catalysed by histidinol-phosphate aminotransferase: hisC (NCF86_14535); aromatic-amino-acid transaminase: NCF86_10200.
  Prephenate => 3-(4-Hydroxyphenyl)pyruvate. Prephenate + NAD+ <=> 3-(4-Hydroxyphenyl)pyruvate + CO2 + NADH + H+ (R01728, EC 1.3.1.12). Catalysed by cyclohexadieny/prephenate dehydrogenase: NCF86_14530.
